N(7)-methylguanine-tRNA biosynthesis in endosymbiont of Bathymodiolus septemdierum str. Myojin knoll

Class: tRNA modification. Proteins placed by automatic annotation (unreviewed entries).

Member: tRNA (guanine(46)-N(7))-methyltransferase (EC 2.1.1.33). Genes: trmB (BSEPE_0146, A0A0P0UQ09)
  guanosine(46) in tRNA + S-adenosyl-L-methionine = N(7)-methylguanosine(46) in tRNA + S-adenosyl-L-homocysteine [RHEA:42708]
